One subsystem of Gut microbiome atlas model msp_0413, a genome-scale metabolic model of unclassified Phascolarctobacterium (metagenomic species pangenome msp_0413): 16 reactions.
The model file names no subsystems; reactions are grouped by the subsystem or pathway that their identifiers have in BiGG, VMH, KEGG or MetaCyc, so a group may be only a fragment of its pathway.

1. 5,6,7,8-Tetrahydrofolate:NAD+ oxidoreductase, EC 1.5.1.3
   NADH + H+ + Dihydrofolate => NAD + Tetrahydrofolate  (cytosol)

2. Formate:tetrahydrofolate ligase (ADP-forming), EC 3.5.4.9, 6.3.4.3
   ATP + Formate + Tetrahydrofolate => ADP + Phosphate + 10-Formyltetrahydrofolate  (cytosol)

3. 5,10-Methenyltetrahydrofolate 5-hydrolase(decyclizing), EC 3.5.4.9, 6.3.4.3
   H2O + 5-10-Methenyltetrahydrofolate <=> H+ + 10-Formyltetrahydrofolate  (cytosol)

4. 10-Formyltetrahydrofolate:L-methionyl-tRNA N-formyltransferase, EC 2.1.2.9
   10-Formyltetrahydrofolate + L-Methionyl-tRNA => H+ + Tetrahydrofolate + N-Formylmethionyl-tRNA  (cytosol)

5. dihydrofolate reductase, EC 1.5.1.3
   2 NADP + Tetrahydrofolate => 2 NADPH + 2 H+ + Folate  (cytosol)

6. 5,6,7,8-Tetrahydrofolate:NAD+ oxidoreductase, EC 1.5.1.3
   2 NAD + Tetrahydrofolate <=> 2 NADH + 2 H+ + Folate  (cytosol)

7. 5,6,7,8-Tetrahydrofolate:NADP+ oxidoreductase, EC 1.5.1.3
   NADPH + H+ + Dihydrofolate => NADP + Tetrahydrofolate  (cytosol)

8. 5,10-methylenetetrahydrofolate:NADP+ oxidoreductase, EC 1.5.1.5
   NADP + 5-10-Methylenetetrahydrofolate <=> NADPH + 5-10-Methenyltetrahydrofolate  (cytosol)

9. rxn03005, EC 2.1.2.2
   H2O + 5-10-Methenyltetrahydrofolate + GAR => 2 H+ + Tetrahydrofolate + N-Formyl-GAR  (cytosol)

10. 5-methyltetrahydrofolate:NADP+ oxidoreductase, EC 1.5.1.20, 1.7.99.5
   NADPH + H+ + 5-10-Methylenetetrahydrofolate => NADP + 5-Methyltetrahydrofolate  (cytosol)

11. Dihydrofolate:NAD+ oxidoreductase, EC 1.5.1.3
   NAD + Dihydrofolate => NADH + H+ + Folate  (cytosol)

12. Dihydrofolate:NADP+ oxidoreductase, EC 1.5.1.3
   NADP + Dihydrofolate => NADPH + H+ + Folate  (cytosol)

13. 5-Formyltetrahydrofolate cyclo-ligase (ADP-forming), EC 6.3.3.2
   ATP + 5-Formyltetrahydrofolate => ADP + Phosphate + 5-10-Methenyltetrahydrofolate  (cytosol)

14. 5-Formiminotetrahydrofolate ammonia-lyase (cyclizing), EC 4.3.1.4
   2 H+ + 5-Formiminotetrahydrofolate => NH3 + 5-10-Methenyltetrahydrofolate  (cytosol)

15. 5-Formyltetrahydrofolate:L-glutamate N-formiminotransferase, EC 2.1.2.5
   L-Glutamate + 5-Formyltetrahydrofolate => H+ + Tetrahydrofolate + N-Formyl-L-glutamate  (cytosol)

16. 5-methyltetrahydrofolate:NAD+ oxidoreductase, EC 1.5.1.20
   NADH + H+ + 5-10-Methylenetetrahydrofolate => NAD + 5-Methyltetrahydrofolate  (cytosol)

Subsystem: One carbon pool by folate